Organism: Ornithinimicrobium cerasi. Proteins placed by automatic annotation (unreviewed entries).

Other members. Genes: SAMN05421879_12515 (A0A285VWE3)

Pathway: phytoene biosynthesis (carotenoid biosynthesis) in Ornithinimicrobium cerasi.
